Pyruvate fermentation to lactate in Aegithalos caudatus

Class: Fermentation. Proteins placed by automatic annotation (unreviewed entries).

Sub-pathway: (S)-lactate from pyruvate
Step 1 of 1: L-lactate dehydrogenase (EC 1.1.1.27). Genes: Ldha (AEGCAU_R00476, A0A850XV69), Ldhb (AEGCAU_R03156, A0A850XVU2)
  (S)-lactate + NAD(+) = pyruvate + NADH + H(+) [RHEA:23444]
